Regulon: BnaA08g14350D targets
Species: Brassica napus
Database: PlantRegMap
Method: promoter motif matches that lie in conserved elements or pass the FunTFBS conservation filter

Targets with a functional binding site (FunTFBS) (217):
BnaA01g06950D, BnaA01g10350D, BnaA01g10430D, BnaA01g12530D, BnaA01g12670D, BnaA01g14730D, BnaA01g20190D, BnaA01g21880D, BnaA01g24430D, BnaA01g32500D, BnaA01g34360D, BnaA02g06600D, BnaA02g07560D, BnaA02g11760D, BnaA02g18570D, BnaA02g26130D, BnaA02g33010D, BnaA02g33390D, BnaA02g34070D, BnaA02g35790D, BnaA03g02150D, BnaA03g03000D, BnaA03g04210D, BnaA03g08550D, BnaA03g11880D,
BnaA03g18480D, BnaA03g27030D, BnaA03g32770D, BnaA03g37660D, BnaA03g38480D, BnaA03g46280D, BnaA03g46340D, BnaA03g46350D, BnaA03g50250D, BnaA03g52140D, BnaA03g54860D, BnaA03g56410D, BnaA03g56500D, BnaA04g02760D, BnaA04g06030D, BnaA04g07220D, BnaA04g08980D, BnaA04g11990D, BnaA04g12020D, BnaA04g26330D, BnaA04g27350D, BnaA05g03600D, BnaA05g04520D, BnaA05g10180D, BnaA05g19600D,
BnaA05g24980D, BnaA05g27650D, BnaA05g34520D, BnaA06g02650D, BnaA06g07330D, BnaA06g08410D, BnaA06g13340D, BnaA06g17230D, BnaA06g21850D, BnaA06g27810D, BnaA06g28010D, BnaA06g30050D, BnaA06g33040D, BnaA06g33920D, BNAA07G00530D, BnaA07g00540D, BnaA07g02960D, BnaA07g04620D, BnaA07g19910D, BnaA07g30000D, BnaA07g30050D, BNAA07G32290D, BnaA07g32600D, BnaA07g33210D, BnaA07g33860D,
BnaA07g36920D, BnaA08g06410D, BnaA08g11770D, BnaA08g14580D, BnaA08g18380D, BnaA08g28890D, BnaA08g29070D, BnaA08g31540D, BnaA09g03490D, BnaA09g04460D, BnaA09g04550D, BnaA09g07380D, BnaA09g07700D, BnaA09g09680D, BnaA09g09690D, BnaA09g11540D, BnaA09g11810D, BnaA09g13390D, BnaA09g14420D, BnaA09g19560D, BnaA09g21320D, BnaA09g32440D, BnaA09g32450D, BnaA09g33900D, BnaA09g38470D,
BnaA09g39080D, BnaA09g40790D, BnaA09g49050D, BnaA09g56440D, BnaA10g06220D, BnaA10g26620D, BnaAnng01370D, BnaAnng01380D, BnaAnng04990D, BnaAnng10010D, BnaAnng15140D, BnaAnng19590D, BnaAnng21350D, BnaAnng23500D, BnaAnng24930D, BnaAnng25990D, BnaAnng27550D, BnaAnng29460D, BnaAnng30540D, BnaAnng33500D, BnaC01g01060D, BnaC01g03580D, BnaC01g08360D, BnaC01g11690D, BnaC01g14310D,
BnaC01g16130D, BnaC01g17810D, BnaC02g10620D, BnaC02g16150D, BnaC02g21520D, BnaC02g25180D, BNAC02G34250D, BnaC02g37900D, BnaC02g40380D, BnaC02g46770D, BnaC03g21960D, BnaC03g22500D, BnaC03g32010D, BnaC03g37870D, BnaC03g40700D, BnaC03g45290D, BnaC03g48030D, BnaC03g61380D, BnaC03g71400D, BnaC03g73660D, BnaC04g00620D, BnaC04g00650D, BnaC04g03390D, BnaC04g04460D, BNAC04G11100D,
BnaC04g24860D, BnaC04g31230D, BnaC04g33700D, BNAC04G43810D, BnaC04g43980D, BnaC04g44320D, BnaC04g46930D, BnaC04g49460D, BnaC04g55870D, BnaC05g03250D, BnaC05g03260D, BnaC05g03440D, BnaC05g05310D, BnaC05g09360D, BnaC05g09780D, BnaC05g11310D, BnaC05g11490D, BNAC05G14900D, BNAC05G20180D, BnaC05g25580D, BnaC05g30720D, BnaC05g47270D, BnaC06g03880D, BnaC06g05020D, BnaC06g33350D,
BnaC06g36730D, BnaC06g36740D, BnaC06g37170D, BnaC07g06640D, BnaC07g11460D, BnaC07g22800D, BnaC07g23390D, BnaC07g36580D, BnaC07g43620D, BnaC07g43880D, BnaC07g44250D, BnaC07g48950D, BnaC07g48960D, BnaC08g06930D, BnaC08g11250D, BnaC08g20330D, BnaC08g24690D, BnaC08g26100D, BnaC08g30600D, BnaC08g31260D, BnaC08g43380D, BnaC09g07300D, BnaC09g23720D, BnaC09g26540D, BnaC09g36530D,
BnaCnng14310D, BnaCnng14810D, BnaCnng15040D, BnaCnng18550D, BnaCnng18680D, BNACNNG24830D, BnaCnng27940D, BNACNNG32520D, BnaCnng37980D, BnaCnng38210D, BnaCnng41180D, BnaCnng60020D, BnaCnng60130D, BnaCnng60750D, BnaCnng63180D, BNACNNG68830D, BnaCnng71720D
